Organism: Elaeis guineensis
Source: MapMan bin assignment (PLAZA 5.0)

Component ARP4 (1):
p5.00_sc00017_p0091

Component YAF9 (1):
p5.00_sc00169_p0011

MapMan bin: Chromatin organisation > post-translational histone modification > histone acetylation > NuA4 histone acetyltransferase complex > module shared with NuA4/SWR1 complexes
Identifier: 12.3.1.1.5
Parent bin: Chromatin organisation > post-translational histone modification > histone acetylation > NuA4 histone acetyltransferase complex
Child terms with annotated genes: Chromatin organisation > post-translational histone modification > histone acetylation > NuA4 histone acetyltransferase complex > module shared with NuA4/SWR1 complexes > component ARP4 (1); Chromatin organisation > post-translational histone modification > histone acetylation > NuA4 histone acetyltransferase complex > module shared with NuA4/SWR1 complexes > component YAF9 (1)
